Organism: Kineococcus rhizosphaerae. Proteins placed by automatic annotation (unreviewed entries).

Sub-pathway: IMP from hypoxanthine
Step 1 of 1: hypoxanthine phosphoribosyltransferase (EC 2.4.2.8). Genes: CLV37_104257 (A0A2T0R5M3)
  GMP + diphosphate = guanine + 5-phospho-alpha-D-ribose 1-diphosphate [RHEA:25424]
  IMP + diphosphate = hypoxanthine + 5-phospho-alpha-D-ribose 1-diphosphate [RHEA:17973]

Pathway: IMP biosynthesis via salvage pathway (purine metabolism) in Kineococcus rhizosphaerae.
